A KEGG organism pathway
Organism: Paramormyrops kingsleyae (Eukaryotes > Animals > Fishes > other Teleostei)
Derived from the reference map by orthology, which does not show that the pathway is active here.

Interactions and regulation (reference wiring, genes placed by orthology)
- tgfbr2l group (tgfbr2l, tgfbr2b, 111851387 [TGFBR1], 111838972 [TGFBR1]) phosphorylates smad2/smad3/111856558 [SMAD2].
- The complex of sh3kbp1 + sh3gl2a group (sh3gl2a, sh3gl3a, sh3gl2b, sh3gl3, sh3gl1, sh3glb1a, sh3glb2a, sh3glb2b, sh3glb1b, 111836596 [SH3GL]) + cbl group (cbl, cblb, cblc, 111851345 [CBL]) binds egfra group (egfra, pdgfra, fgfr2, fgfr3, fgfr4, igf1rb, igf1ra, 111841598 [EGFR], 111847950 [FGFR4]).
- The complex of epn1b group (epn1b, epn1a, epn3b, epn2, 111845512 [EPN], 111852871 [EPN]) + eps15 group (eps15, eps15l1a, 111847638 [EPS15], 111847688 [EPS15]) binds egfra group.
- The complex of clta group (clta, cltb, cltcl1, cltca, 111859712 [CLTC]) + ap2a2 group (ap2a2, ap2b1, ap2m1b, ap2s1, 111836882 [AP2A], 111834516 [AP2A], 111851303 [AP2A], 111836644 [AP2M1]) binds ehd2b/111838034 [EHD2].
- cblb group (cbl, cblb, cblc, nedd4a, nedd4l, mdm2, traf6, rnf41, itchb, itcha, smurf2, 111851345 [CBL], 111841418 [TRAF6], 111845486 [SMURF], 111854083 [SMURF], 111843285 [SMURF], 111846204 [WWP1], 111835152 [WWP1]) ubiquitinates egfra group.
- The complex of ldlrap1 group (ldlrap1, 111854454 [LDLRAP1], 111837997 [LDLRAP1], 111848276 [LDLRAP1], 111850641 [LDLRAP1]) + dab2/111847286 [DAB2]/111860170 [DAB2] binds ldlrb/ldlra.
- The complex of grk7a group (grk7a, grk1b, grk1a, grk3, grk4, grk6, grk5, 111847947 [GRK4_5_6], 111857546 [GRK4_5_6]) + arrb2b group (arrb2b, arrb1, 111838069 [ARRB], 111852918 [ARRB]) phosphorylates cxcr1 group (cxcr1, cxcr2, 111842881 [CXCR2], 111849246 [CXCR4], 111858385 [CXCR4]).
- rhoaa group (rhoaa, rhoab, 111839832 [RHOA], 111851074 [RHOA], 111857025 [RHOA], 111860004 [RHOA]) binds il2rb group (il2rb, il2rgb, 111845191 [IL2RB], 111836422 [IL2RG], 111834615 [IL2RG]).
- src/111835923 [SRC] phosphorylates cav4b group (cav4b, 111842435 [CAV1], 111836013 [CAV1], 111842436 [CAV2], 111836012 [CAV2], 111835920 [CAV3], 111840522 [CAV3]).
- ehd3 binds rbsn.
- rbsn binds rab4a and ehd1b/ehd1a.
- rab4a binds rufy1/rufy2.
- ehd1b/ehd1a binds rab11fip1a group (rab11fip1a, rab11fip5, rab11fip1b, rab11fip2, 111835802 [RAB11FIP1_2_5]).
- rab11fip1a group binds rab11a group (rab11a, rab11al, rab11bb, rab11b, 111845628 [RAB11A], 111847606 [RAB11B]).
- vps45 binds rbsn.
- chmp5/111852552 [CHMP5] binds vps4b/vps4a/111851674 [VPS4].
- vps4b/vps4a/111851674 [VPS4] binds vta1.
- chmp7 binds chmp4ba/chmp4c/111844709 [CHMP4A_B].
- chmp4ba/chmp4c/111844709 [CHMP4A_B] binds pdcd6ip/111844940 [PDCD6IP].
- chmp1a/chmp1b/111846305 [CHMP1] binds the complex of vps4b/vps4a/111851674 [VPS4] + vta1 and chmp2a/chmp2b/111852761 [CHMP2B].
- hgs binds stam/stam2.
- mvb12a/mvb12ba/111858665 [FAM125] binds pdcd6ip/111844940 [PDCD6IP].

Genes
- arf6a (111844476): ADP-ribosylation factor 6 [K07941]
- 111838414: phosphatidylinositol 4-phosphate 5-kinase type-1 alpha-like isoform X1 [K00889; EC 2.7.1.68]
- 111839723: phosphatidylinositol 4-phosphate 5-kinase type-1 alpha-like isoform X1 [K00889; EC 2.7.1.68]
- pip5k1bb (111839411): phosphatidylinositol 4-phosphate 5-kinase type-1 beta isoform X1 [K00889; EC 2.7.1.68]
- 111836580: phosphatidylinositol 4-phosphate 5-kinase type-1 gamma-like isoform X1 [K00889; EC 2.7.1.68]
- 111860294: phosphatidylinositol 4-phosphate 5-kinase type-1 gamma-like isoform X1 [K00889; EC 2.7.1.68]
- pip5kl1 (111849854): phosphatidylinositol 4-phosphate 5-kinase-like protein 1 isoform X1 [K13712; EC 2.7.1.68]
- 111858689: phosphatidylinositol 4-phosphate 5-kinase-like protein 1 isoform X1 [K13712; EC 2.7.1.68]
- 111853476: phospholipase D1-like [K01115; EC 3.1.4.4]
- pld1a (111850486): phospholipase D1-like [K01115; EC 3.1.4.4]
- pld2 (111860820): phospholipase D2 isoform X1 [K01115; EC 3.1.4.4]
- dnm1b (111842677): dynamin-1 isoform X1 [K01528; EC 3.6.5.5]
- dnm3a (111834776): dynamin-3 isoform X1 [K01528; EC 3.6.5.5]
- dnm1a (111843453): dynamin-1-like isoform X1 [K01528; EC 3.6.5.5]
- dnm2a (111849205): dynamin-2 isoform X1 [K23484; EC 3.6.5.5]
- 111859933: dynamin-2-like isoform X1 [K23484; EC 3.6.5.5]
- clta (111835494): clathrin light chain A isoform X1 [K04644]
- clta (111855410): clathrin light chain A-like isoform X1 [K04644]
- cltb (111855513): clathrin light chain B isoform X1 [K04645]
- cltcl1 (111854379): clathrin heavy chain 1-like isoform X1 [K04646]
- cltca (111854750): clathrin heavy chain 1 isoform X1 [K04646]
- 111859712: clathrin heavy chain 1-like isoform X1 [K04646]
- 111836882: AP-2 complex subunit alpha-2-like isoform X1 [K11824]
- 111834516: AP-2 complex subunit alpha-2-like [K11824]
- 111851303: AP-2 complex subunit alpha-2-like isoform X1 [K11824]
- ap2a2 (111835439): AP-2 complex subunit alpha-2 isoform X1 [K11824]
- ap2b1 (111847861): AP-2 complex subunit beta [K11825]
- 111836644: AP-2 complex subunit mu-B isoform X1 [K11826]
- ap2m1b (111849027): AP-2 complex subunit mu isoform X1 [K11826]
- ap2s1 (111844864): AP-2 complex subunit sigma [K11827]
- 111838034: EH domain-containing protein 2-like [K12469]
- ehd2b (111841486): EH domain-containing protein 2 [K12469]
- 111851387: TGF-beta receptor type-1-like [K04674; EC 2.7.11.30]
- 111838972: TGF-beta receptor type-1 isoform X1 [K04674; EC 2.7.11.30]
- tgfbr2l (111857200): TGF-beta receptor type-2-like [K04388; EC 2.7.11.30]
- tgfbr2b (111857846): TGF-beta receptor type-2 isoform X1 [K04388; EC 2.7.11.30]
- zfyve9a (111846005): zinc finger FYVE domain-containing protein 9 isoform X1 [K04679]
- zfyve16 (111857767): zinc finger FYVE domain-containing protein 16-like isoform X1 [K04679]
- smad2 (111842093): mothers against decapentaplegic homolog 2 isoform X1 [K04500]
- 111856558: mothers against decapentaplegic homolog 2-like [K04500]
- smad3 (111845594): mothers against decapentaplegic homolog 3 [K23605]
- 111839917: transferrin receptor protein 1-like [K06503]
- tfr1b (111847402): transferrin receptor protein 1 [K06503]
- egfra (111845900): epidermal growth factor receptor-like isoform X1 [K04361; EC 2.7.10.1]
- 111841598: epidermal growth factor receptor-like [K04361; EC 2.7.10.1]
- pdgfra (111850064): platelet-derived growth factor receptor alpha-like [K04363; EC 2.7.10.1]
- fgfr2 (111839944): fibroblast growth factor receptor 2 [K05093; EC 2.7.10.1]
- fgfr3 (111844207): fibroblast growth factor receptor 3 isoform X1 [K05094; EC 2.7.10.1]
- 111847950: fibroblast growth factor receptor 4-like [K05095; EC 2.7.10.1]
- fgfr4 (111860895): fibroblast growth factor receptor 4 [K05095; EC 2.7.10.1]
- igf1rb (111845000): insulin-like growth factor 1 receptor [K05087; EC 2.7.10.1]
- igf1ra (111845734): insulin-like growth factor 1 receptor isoform X1 [K05087; EC 2.7.10.1]
- cbl (111846264): E3 ubiquitin-protein ligase CBL-like [K04707; EC 2.3.2.27]
- 111851345: E3 ubiquitin-protein ligase CBL-like isoform X1 [K04707; EC 2.3.2.27]
- cblb (111855703): E3 ubiquitin-protein ligase CBL-B [K22517; EC 2.3.2.27]
- cblc (111854831): E3 ubiquitin-protein ligase CBL-C [K22518; EC 2.3.2.27]
- sh3kbp1 (111836770): SH3 domain-containing kinase-binding protein 1 isoform X1 [K12470]
- sh3gl2a (111837416): endophilin-A1-like isoform X1 [K11247]
- sh3gl3a (111844942): endophilin-A3-like isoform X1 [K11247]
- sh3gl2b (111852093): endophilin-A1-like [K11247]
- 111836596: endophilin-A2-like isoform X1 [K11247]
- sh3gl3 (111846644): endophilin-A3 isoform X1 [K11247]
- sh3gl1 (111860307): endophilin-A2 isoform X1 [K11247]
- sh3glb1a (111840810): endophilin-B1 isoform X1 [K11248]
- sh3glb2a (111858687): endophilin-B2 isoform X1 [K21269]
- sh3glb2b (111849885): endophilin-B2-like [K21269]
- sh3glb1b (111849409): endophilin-B1-like isoform X1 [K21269]
- bin1 (111852225): myc box-dependent-interacting protein 1 isoform X1 [K12562]
- amph (111846197): amphiphysin-like isoform X1 [K12562]
- 111840748: myc box-dependent-interacting protein 1-like isoform X1 [K12562]
- amph (111841578): amphiphysin [K12562]
- 111845512: epsin-2-like isoform X1 [K12471]
- 111852871: epsin-3-like isoform X1 [K12471]
- epn1b (111839725): epsin-1-like [K12471]
- epn1a (111845770): epsin-1-like isoform X1 [K12471]
- epn3b (111835404): epsin-3-like isoform X1 [K12471]
- epn2 (111849185): epsin-2 isoform X1 [K12471]
- eps15 (111848956): epidermal growth factor receptor substrate 15 isoform X1 [K12472]
- eps15l1a (111860393): epidermal growth factor receptor substrate 15-like 1 [K12472]
- 111847638: epidermal growth factor receptor substrate 15-like isoform X1 [K12472]
- 111847688: epidermal growth factor receptor substrate 15-like 1 [K12472]
- sparta (111840474): spartin isoform X1 [K19366]
- spartb (111851361): spartin-like isoform X1 [K19366]
- nedd4a (111845033): E3 ubiquitin-protein ligase NEDD4 isoform X1 [K10591; EC 2.3.2.26]
- nedd4l (111852603): E3 ubiquitin-protein ligase NEDD4-like isoform X1 [K13305; EC 2.3.2.26]
- mdm2 (111851197): E3 ubiquitin-protein ligase Mdm2 [K06643; EC 2.3.2.27]
- 111841418: TNF receptor-associated factor 6-like isoform X1 [K03175; EC 2.3.2.27]
- traf6 (111859511): TNF receptor-associated factor 6-like [K03175; EC 2.3.2.27]
- rnf41 (111840341): E3 ubiquitin-protein ligase NRDP1 [K11981; EC 2.3.2.27]
- rnf41 (111855147): E3 ubiquitin-protein ligase NRDP1 isoform X1 [K11981; EC 2.3.2.27]
- itchb (111842301): E3 ubiquitin-protein ligase Itchy homolog [K05632; EC 2.3.2.26]
- itcha (111856426): E3 ubiquitin-protein ligase Itchy-like isoform X1 [K05632; EC 2.3.2.26]
- 111845486: E3 ubiquitin-protein ligase SMURF1-like isoform X1 [K04678; EC 2.3.2.26]
- 111854083: E3 ubiquitin-protein ligase SMURF1 isoform X1 [K04678; EC 2.3.2.26]
- 111843285: E3 ubiquitin-protein ligase SMURF2-like [K04678; EC 2.3.2.26]
- smurf2 (111848147): E3 ubiquitin-protein ligase SMURF2 [K04678; EC 2.3.2.26]
- 111846204: NEDD4-like E3 ubiquitin-protein ligase WWP1 isoform X1 [K05633; EC 2.3.2.26]
- 111835152: NEDD4-like E3 ubiquitin-protein ligase WWP1 isoform X1 [K05633; EC 2.3.2.26]
- ldlrb (111833450): low-density lipoprotein receptor-like isoform X1 [K12473]
- ldlra (111856344): low-density lipoprotein receptor [K12473]
- 111854454: low density lipoprotein receptor adapter protein 1-like [K12474]
- 111837997: low density lipoprotein receptor adapter protein 1-like isoform X1 [K12474]
- 111848276: low density lipoprotein receptor adapter protein 1-B-like isoform X1 [K12474]
- 111850641: low density lipoprotein receptor adapter protein 1-B-like [K12474]
- ldlrap1 (111859641): low density lipoprotein receptor adapter protein 1 isoform X1 [K12474]
- 111847286: disabled homolog 2-like isoform X1 [K12475]
- dab2 (111847072): disabled homolog 2 isoform X1 [K12475]
- 111860170: disabled homolog 2-like isoform X1 [K12475]
- 111842881: C-X-C chemokine receptor type 1-like [K05050]
- cxcr1 (111859326): C-X-C chemokine receptor type 1-like [K05050]
- cxcr2 (111859328): C-X-C chemokine receptor type 1-like [K05050]
- 111849246: C-X-C chemokine receptor type 4-like [K04189]
- 111858385: C-X-C chemokine receptor type 4-like [K04189]
- grk7a (111836639): rhodopsin kinase [K00909; EC 2.7.11.14]
- grk1b (111850644): rhodopsin kinase-like [K00909; EC 2.7.11.14]
- grk1a (111855924): rhodopsin kinase [K00909; EC 2.7.11.14]
- grk3 (111851486): beta-adrenergic receptor kinase 2 [K00910; EC 2.7.11.15]
- 111847947: G protein-coupled receptor kinase 6-like [K08291; EC 2.7.11.16]
- grk4 (111853108): G protein-coupled receptor kinase 4 [K08291; EC 2.7.11.16]
- grk6 (111860778): G protein-coupled receptor kinase 6-like [K08291; EC 2.7.11.16]
- grk5 (111861162): G protein-coupled receptor kinase 5-like [K08291; EC 2.7.11.16]
- 111857546: G protein-coupled receptor kinase 5-like isoform X1 [K08291; EC 2.7.11.16]
- 111838069: beta-arrestin-1-like [K04439]
- 111852918: arrestin red cell-like [K04439]
- arrb2b (111846337): beta-arrestin-2 [K04439]
- arrb1 (111841525): beta-arrestin-1 [K04439]
- wasl (111851291): neural Wiskott-Aldrich syndrome protein isoform X1 [K23612]
- 111840605: neural Wiskott-Aldrich syndrome protein-like [K23612]
- 111857535: neural Wiskott-Aldrich syndrome protein-like [K23612]
- 111855200: SH3 and multiple ankyrin repeat domains protein 1-like [K23612]
- 111850806: actin-related protein 2-A-like isoform X1 [K17260]
- 111834218: actin-related protein 2 isoform X1 [K17260]
- 111859516: actin-related protein 2-B-like [K17260]
- actr3b (111851668): actin-related protein 3B isoform X1 [K18584]
- 111857197: actin-related protein 3 [K18584]
- actr3 (111860690): actin-related protein 3 isoform X1 [K18584]
- 111845476: actin-related protein 2/3 complex subunit 1B-like [K05757]
- 111845494: actin-related protein 2/3 complex subunit 1A-like [K05757]
- 111854098: actin-related protein 2/3 complex subunit 1A [K05757]
- 111856748: actin-related protein 2/3 complex subunit 1A-like [K05757]
- arpc1b (111854062): actin-related protein 2/3 complex subunit 1B-like [K05757]
- arpc2 (111859322): actin-related protein 2/3 complex subunit 2 [K05758]
- arpc3 (111842229): actin-related protein 2/3 complex subunit 3 [K05756]
- 111855110: actin-related protein 2/3 complex subunit 3-like isoform X1 [K05756]
- 111837493: actin-related protein 2/3 complex subunit 4 [K05755]
- arpc4l (111840580): actin-related protein 2/3 complex subunit 4 [K05755]
- arpc5b (111840116): actin-related protein 2/3 complex subunit 5 [K05754]
- 111841075: actin-related protein 2/3 complex subunit 5-like [K05754]
- arpc5l (111858700): actin-related protein 2/3 complex subunit 5-like protein [K05754]
- 111859012: actin-related protein 2/3 complex subunit 5-like protein [K05754]
- 111840739: WAS/WASL-interacting protein family member 1-like [K19475]
- wipf2 (111856116): WAS/WASL-interacting protein family member 2 isoform X1 [K19475]
- wipf3 (111846896): WAS/WASL-interacting protein family member 3 [K19475]
- wipf1a (111838639): WAS/WASL-interacting protein family member 1-like [K19475]
- 111855675: heat shock cognate 71 kDa protein-like [K03283]
- 111834334: heat shock 70 kDa protein [K03283]
- 111855702: heat shock cognate 71 kDa protein [K03283]
- hsc70 (111833700): heat shock cognate 71 kDa protein-like [K03283]
- 111840993: putative tyrosine-protein phosphatase auxilin isoform X1 [K09526]
- dnajc6 (111834852): putative tyrosine-protein phosphatase auxilin isoform X1 [K09526]
- washc4 (111844313): WASH complex subunit 4 [K18465]
- washc5 (111845746): WASH complex subunit 5 isoform X1 [K18464]
- washc2c (111850374): WASH complex subunit 2-like isoform X1 [K18462]
- wash1 (111846158): WASH complex subunit 1 isoform X1 [K18461]
- washc3 (111846564): WASH complex subunit 3 [K18463]
- 111836014: F-actin-capping protein subunit alpha-2 [K10364]
- 111839829: F-actin-capping protein subunit alpha-2 isoform X1 [K10364]
- 111842388: F-actin-capping protein subunit alpha-2-like [K10364]
- capzb (111853084): F-actin-capping protein subunit beta isoforms 1 and 2 isoform X1 [K10365]
- 111855583: F-actin-capping protein subunit beta isoforms 1 and 2-like [K10365]
- vps29 (111842227): vacuolar protein sorting-associated protein 29 isoform X1 [K18467]
- vps26a (111852833): vacuolar protein sorting-associated protein 26A [K18466]
- vps26bl (111844807): vacuolar protein sorting-associated protein 26B [K18466]
- vps35 (111846965): vacuolar protein sorting-associated protein 35 [K18468]
- 111849654: vacuolar protein sorting-associated protein 35-like [K18468]
- 111836449: sorting nexin-12 [K17918]
- 111834607: sorting nexin-12-like isoform X1 [K17918]
- snx3 (111856543): sorting nexin-3 [K17918]
- usp8 (111844925): ubiquitin carboxyl-terminal hydrolase 8 isoform X1 [K11839; EC 3.4.19.12]
- stambpb (111857570): STAM-binding protein isoform X1 [K11866; EC 3.4.19.12]
- 111837492: ras-related protein rab7-like [K07897; EC 3.6.5.2]
- rab7b (111838508): ras-related protein rab7-like isoform X1 [K07897; EC 3.6.5.2]
- 111840579: ras-related protein rab7 [K07897; EC 3.6.5.2]
- 111857334: ras-related protein rab7-like [K07897; EC 3.6.5.2]
- 111856934: ras-related protein Rab-7a-like isoform X1 [K07897; EC 3.6.5.2]
- hgs (111849278): hepatocyte growth factor-regulated tyrosine kinase substrate isoform X1 [K12182]
- stam (111834284): signal transducing adapter molecule 1 isoform X1 [K04705]
- stam2 (111851739): signal transducing adapter molecule 2 [K04705]
- tsg101a (111859524): tumor susceptibility gene 101 protein [K12183]
- 111859526: tumor susceptibility gene 101 protein-like isoform X1 [K12183]
- mvb12a (111835399): multivesicular body subunit 12A [K12186]
- mvb12ba (111833129): multivesicular body subunit 12B isoform X1 [K12186]
- 111858665: multivesicular body subunit 12B-like isoform X1 [K12186]
- vps28 (111832794): vacuolar protein sorting-associated protein 28 homolog isoform X1 [K12184]
- vps37bb (111851451): vacuolar protein sorting-associated protein 37B-like [K12185]
- vps37a (111853584): vacuolar protein sorting-associated protein 37A [K12185]
- vps37ba (111848547): vacuolar protein sorting-associated protein 37B-like [K12185]
- vps37d (111854794): vacuolar protein sorting-associated protein 37D-like [K12185]
- vps37c (111861070): vacuolar protein sorting-associated protein 37C-like [K12185]
- snf8 (111856127): vacuolar-sorting protein SNF8 isoform X1 [K12188]
- vps36 (111840485): vacuolar protein-sorting-associated protein 36 isoform X1 [K12190]
- vps25 (111856790): vacuolar protein-sorting-associated protein 25 [K12189]
- 111852848: charged multivesicular body protein 6-like [K12195]
- chmp6b (111846590): charged multivesicular body protein 6-like [K12195]
- 111844709: charged multivesicular body protein 4b-like isoform X1 [K12194]
- chmp4ba (111835289): charged multivesicular body protein 4b isoform X1 [K12194]
- chmp4c (111836233): charged multivesicular body protein 4c-like isoform X1 [K24782]
- chmp3 (111855409): charged multivesicular body protein 3 [K12193]
- chmp2a (111850713): charged multivesicular body protein 2a [K12191]
- 111852761: charged multivesicular body protein 2b-like isoform X1 [K12192]
- chmp2b (111836215): charged multivesicular body protein 2b [K12192]
- chmp7 (111857530): charged multivesicular body protein 7 isoform X1 [K15053]
- vps4b (111845957): vacuolar protein sorting-associated protein 4B isoform X1 [K12196]
- 111851674: vacuolar protein sorting-associated protein 4B-like [K12196]
- vps4a (111851860): vacuolar protein sorting-associated protein 4A [K12196]
- vta1 (111858836): vacuolar protein sorting-associated protein VTA1 homolog [K12199]
- 111846305: charged multivesicular body protein 1b-like [K12197]
- chmp1a (111851861): charged multivesicular body protein 1a [K12197]
- chmp1b (111855318): charged multivesicular body protein 1b [K12197]
- 111852552: charged multivesicular body protein 5-like [K12198]
- chmp5 (111857738): charged multivesicular body protein 5 [K12198]
- 111857431: IST1 homolog isoform X1 [K19476]
- ist1 (111832942): IST1 homolog isoform X1 [K19476]
- 111844940: programmed cell death 6-interacting protein-like [K12200]
- pdcd6ip (111839714): programmed cell death 6-interacting protein isoform X1 [K12200]
- spg21 (111845100): maspardin [K19367]
- 111859900: maspardin-like [K19367]
- igf2r (111836154): cation-independent mannose-6-phosphate receptor [K06564]
- 111840989: sorting nexin-1-like [K17917]
- snx1b (111857404): sorting nexin-1 [K17917]
- snx2 (111856585): sorting nexin-2 isoform X1 [K17917]
- 111840534: uncharacterized protein LOC111840534 [K17920]
- snx5 (111835691): sorting nexin-5 [K17920]
- snx6 (111855017): sorting nexin-6 [K17920]
- 111835923: proto-oncogene tyrosine-protein kinase Src-like [K05704; EC 2.7.10.2]
- src (111855741): proto-oncogene tyrosine-protein kinase Src isoform X1 [K05704; EC 2.7.10.2]
- 111840699: GTPase HRas-like [K02833]
- hras (111859528): GTPase HRas [K02833]
- il2rb (111835968): interleukin-2 receptor subunit beta-like [K05069]
- 111845191: interleukin-2 receptor subunit beta-like isoform X1 [K05069]
- 111836422: cytokine receptor common subunit gamma-like [K05070]
- 111834615: cytokine receptor common subunit gamma-like isoform X1 [K05070]
- il2rgb (111836318): cytokine receptor common subunit gamma-like [K05070]
- rhoaa (111842305): rho-related GTP-binding protein RhoA-C-like [K04513]
- 111839832: rho-related GTP-binding protein RhoA-D [K04513]
- 111851074: rho-related GTP-binding protein RhoA-D-like [K04513]
- rhoab (111855859): transforming protein RhoA [K04513]
- 111857025: rho-related GTP-binding protein RhoA-C-like isoform X1 [K04513]
- 111860004: transforming protein RhoA-like [K04513]
- 111860372: major histocompatibility complex class I-related gene protein-like isoform X1 [K06751]
- 111835639: major histocompatibility complex class I-related gene protein-like isoform X1 [K06751]
- 111842358: major histocompatibility complex class I-related gene protein-like [K06751]
- 111841791: class I histocompatibility antigen, F10 alpha chain-like [K06751]
- 111841989: class I histocompatibility antigen, F10 alpha chain-like [K06751]
- 111841995: major histocompatibility complex class I-related gene protein-like [K06751]
- 111843853: major histocompatibility complex class I-related gene protein-like isoform X1 [K06751]
- 111846291: class I histocompatibility antigen, F10 alpha chain-like [K06751]
- 111856890: major histocompatibility complex class I-related gene protein-like [K06751]
- 111837240: LOW QUALITY PROTEIN: class I histocompatibility antigen, F10 alpha chain-like [K06751]
- 111860223: class I histocompatibility antigen, F10 alpha chain-like [K06751]
- 111842728: class I histocompatibility antigen, F10 alpha chain-like isoform X1 [K06751]
- 111842729: major histocompatibility complex class I-related gene protein-like [K06751]
- 111853508: major histocompatibility complex class I-related gene protein-like [K06751]
- rtbdn (111833471): riboflavin-binding protein-like [K13649]
- 111834890: riboflavin-binding protein-like isoform X1 [K13649]
- folr (111833885): folate receptor alpha-like [K13649]
- 111842435: caveolin-1-like [K06278]
- 111836013: caveolin-1-like [K06278]
- 111842436: caveolin-2-like [K12958]
- 111836012: caveolin-2-like [K12958]
- cav4b (111837470): caveolin-2-like [K12958]
- 111835920: caveolin-3-like [K12959]
- 111840522: caveolin-3-like [K12959]
- ehd3 (111858816): EH domain-containing protein 3 isoform X1 [K12476]
- eea1 (111842391): early endosome antigen 1 isoform X1 [K12478]
- rab5ab (111839052): ras-related protein Rab-5A-like [K07887]
- rab5aa (111842739): ras-related protein Rab-5A [K07887]
- rab5b (111840667): ras-related protein Rab-5B-like [K07888]
- 111857204: ras-related protein Rab-5B-like [K07888]
- 111854212: ras-related protein Rab-5B-like [K07888]
- rab5c (111842550): ras-related protein Rab-5C [K07889]
- 111856002: ras-related protein Rab-5C-like [K07889]
- rabep1 (111854792): rab GTPase-binding effector protein 1 isoform X1 [K12480]
- rbsn (111847806): rabenosyn-5 [K12481]
- rab4a (111855066): ras-related protein Rab-4A isoform X1 [K07879]
- rufy1 (111855158): RUN and FYVE domain-containing protein 1 [K12482]
- rufy2 (111849020): RUN and FYVE domain-containing protein 2 isoform X1 [K12482]
- ehd1b (111835133): EH domain-containing protein 1-like [K12483]
- ehd1a (111852989): EH domain-containing protein 3-like [K12483]
- vps45 (111838436): vacuolar protein sorting-associated protein 45 [K12479]
- snx4 (111857201): sorting nexin-4 [K17919]
- rab22a (111835315): ras-related protein Rab-22A [K07891]
- rab10 (111851532): ras-related protein Rab-10 [K07903]
- 111857968: ras-related protein Rab-10-like [K07903]
- 111847608: ras-related protein Rab-8A-like isoform X1 [K07901]
- rab8a (111860317): ras-related protein Rab-8A [K07901]
- 111842210: ras-related protein Rab-35-like [K07876]
- 111836821: ras-related protein Rab-35-like [K07876]
- 111851356: ras-related protein Rab-35-like [K07876]
- rab35b (111858745): ras-related protein Rab-35 [K07876]
- rab11a (111843537): ras-related protein Rab-11A-like [K07904]
- 111845628: ras-related protein Rab-11A [K07904]
- rab11al (111853499): ras-related protein Rab-11A-like [K07904]
- 111847606: ras-related protein Rab-11B-like [K07905]
- rab11bb (111860156): ras-related protein Rab-11B-like [K07905]
- rab11b (111860402): ras-related protein Rab-11B [K07905]
- rab11fip1a (111838544): titin-like isoform X1 [K12484]
- 111835802: rab11 family-interacting protein 5-like isoform X1 [K12484]
- rab11fip5 (111837705): rab11 family-interacting protein 5 isoform X1 [K12484]
- rab11fip1b (111857325): biorientation of chromosomes in cell division protein 1-like 1 isoform X1 [K12484]
- rab11fip2 (111859026): rab11 family-interacting protein 2 isoform X1 [K12484]
- zfyve27 (111848508): protrudin isoform X1 [K19368]
- 111840240: kinesin-1 heavy chain [K10396; EC 5.6.1.3]
- kif5ab (111835302): kinesin heavy chain isoform X1 [K10396; EC 5.6.1.3]
- kif5aa (111844687): kinesin heavy chain-like isoform X1 [K10396; EC 5.6.1.3]
- 111846111: kinesin heavy chain isoform X1 [K10396; EC 5.6.1.3]
- kif5c (111849479): kinesin heavy chain-like [K10396; EC 5.6.1.3]
- 111858161: kinesin-like protein K39 isoform X1 [K10396; EC 5.6.1.3]
- rab11fip4b (111833454): rab11 family-interacting protein 4 isoform X1 [K12485]
- 111843298: rab11 family-interacting protein 4A-like isoform X1 [K12485]
- rab11fip3 (111841937): rab11 family-interacting protein 3 [K12485]
- pard3aa (111840756): partitioning defective 3 homolog isoform X1 [K04237]
- 111840222: partitioning defective 3 homolog [K04237]
- pard6gb (111843992): partitioning defective 6 homolog gamma [K06093]
- pard6b (111835177): partitioning defective 6 homolog beta [K06093]
- 111839837: partitioning defective 6 homolog beta-like [K06093]
- pard6a (111851806): partitioning defective 6 homolog alpha [K06093]
- 111859363: partitioning defective 6 homolog beta-like [K06093]
- 111859097: protein kinase C zeta type-like [K18952; EC 2.7.11.13]
- 111853452: protein kinase C iota type-like isoform X1 [K06069; EC 2.7.11.13]
- prkci (111850461): protein kinase C iota type isoform X1 [K06069; EC 2.7.11.13]
- 111834408: cell division control protein 42 homolog isoform X1 [K04393]
- cdc42 (111834477): cell division control protein 42 homolog isoform X1 [K04393]
- cdc42l (111835374): cell division control protein 42 homolog isoform X1 [K04393]
- 111836813: stromal membrane-associated protein 1-like isoform X1 [K12486]
- smap1 (111859497): stromal membrane-associated protein 1-like [K12486]
- smap2 (111854267): stromal membrane-associated protein 2 isoform X1 [K12486]
- git1 (111861062): ARF GTPase-activating protein GIT1-like isoform X1 [K05737]
- git2 (111854915): ARF GTPase-activating protein GIT2 [K12487]
- git2a (111854985): ARF GTPase-activating protein GIT2-like [K12487]
- unm_sa1614 (111857222): arf-GAP with SH3 domain, ANK repeat and PH domain-containing protein 2-like [K12488]
- 111846206: arf-GAP with SH3 domain, ANK repeat and PH domain-containing protein 1-like isoform X1 [K12488]
- asap3 (111859648): arf-GAP with SH3 domain, ANK repeat and PH domain-containing protein 1-like isoform X1 [K12488]
- asap1b (111841587): arf-GAP with SH3 domain, ANK repeat and PH domain-containing protein 1-like isoform X1 [K12488]
- asap2b (111850689): arf-GAP with SH3 domain, ANK repeat and PH domain-containing protein 2-like isoform X1 [K12488]
- asap2a (111857997): arf-GAP with SH3 domain, ANK repeat and PH domain-containing protein 2 isoform X1 [K12488]
- 111836658: arf-GAP with coiled-coil, ANK repeat and PH domain-containing protein 2-like isoform X1 [K12489]
- acap2 (111848179): arf-GAP with coiled-coil, ANK repeat and PH domain-containing protein 2 isoform X1 [K12489]
- acap1 (111854480): arf-GAP with coiled-coil, ANK repeat and PH domain-containing protein 1 [K12489]
- acap3a (111855746): arf-GAP with coiled-coil, ANK repeat and PH domain-containing protein 3 isoform X1 [K12489]
- 111857292: arf-GAP with Rho-GAP domain, ANK repeat and PH domain-containing protein 1-like [K18439]
- 111838049: arf-GAP with Rho-GAP domain, ANK repeat and PH domain-containing protein 1-like [K18439]
- arap1 (111833859): arf-GAP with Rho-GAP domain, ANK repeat and PH domain-containing protein 1 isoform X1 [K18439]
- arap2 (111849670): LOW QUALITY PROTEIN: arf-GAP with Rho-GAP domain, ANK repeat and PH domain-containing protein 2-like [K18440]
- arap3 (111836366): arf-GAP with Rho-GAP domain, ANK repeat and PH domain-containing protein 3 isoform X1 [K12490]
- agap3 (111845842): arf-GAP with GTPase, ANK repeat and PH domain-containing protein 3-like [K12491]
- agap1 (111850201): arf-GAP with GTPase, ANK repeat and PH domain-containing protein 1 [K12491]
- agap2 (111837095): arf-GAP with GTPase, ANK repeat and PH domain-containing protein 1-like isoform X1 [K17848]
- arfgap1 (111861105): ADP-ribosylation factor GTPase-activating protein 1 isoform X1 [K12492]
- 111835338: ADP-ribosylation factor GTPase-activating protein 3-like [K12493]
- arfgap2 (111851913): ADP-ribosylation factor GTPase-activating protein 2 isoform X1 [K12493]
- 111858531: ADP-ribosylation factor GTPase-activating protein 2-like [K12493]
- psd2 (111836432): PH and SEC7 domain-containing protein 2 isoform X1 [K12494]
- 111852982: PH and SEC7 domain-containing protein 2-like [K12494]
- psda (111839836): uncharacterized protein LOC111839836 [K12494]
- 111848393: PH and SEC7 domain-containing protein 1-like [K12494]
- psd3l (111835349): PH and SEC7 domain-containing protein 3-like isoform X1 [K12494]
- 111848587: PH and SEC7 domain-containing protein 3-like isoform X1 [K12494]
- 111846167: IQ motif and SEC7 domain-containing protein 3-like isoform X1 [K12495]
- iqsec1a (111840325): IQ motif and SEC7 domain-containing protein 1-like isoform X1 [K12495]
- 111847777: IQ motif and SEC7 domain-containing protein 2-like [K12495]
- 111835854: IQ motif and SEC7 domain-containing protein 3-like isoform X1 [K12495]
- iqsec2b (111857033): LOW QUALITY PROTEIN: IQ motif and SEC7 domain-containing protein 1-like [K12495]
- iqsec1b (111857041): IQ motif and SEC7 domain-containing protein 1 isoform X1 [K12495]
- 111843312: cytohesin-2-like [K18441]
- 111853183: cytohesin-1-like isoform X1 [K18441]
- cyth2 (111853354): cytohesin-2 [K18441]
- cyth1b (111848414): cytohesin-1 isoform X1 [K18441]
- 111856028: cytohesin-3-like isoform X1 [K18441]
- 111859726: cytohesin-3-like isoform X1 [K18441]
- cyth3a (111853839): cytohesin-3-like isoform X1 [K18441]
- 111853873: cytohesin-3 [K18441]
- arfgef1 (111834851): brefeldin A-inhibited guanine nucleotide-exchange protein 1 isoform X1 [K18442]
- arfgef2 (111835170): brefeldin A-inhibited guanine nucleotide-exchange protein 2-like isoform X1 [K18442]
- gbf1 (111839704): Golgi-specific brefeldin A-resistance guanine nucleotide exchange factor 1 isoform X1 [K18443]
- 111832888: ADP-ribosylation factor 1-like [K07937]
- arf1 (111845946): ADP-ribosylation factor 1 [K07937]
- 111855997: ADP-ribosylation factor 1-like [K07937]
- arf3a (111860635): ADP-ribosylation factor 3-like [K07938]
- arf3b (111854171): ADP-ribosylation factor 3 [K07938]
- arf4a (111837530): ADP-ribosylation factor 4 [K07939]
- 111842417: ADP-ribosylation factor 4-like [K07939]
- 111846134: ADP-ribosylation factor 4-like [K07939]

Compounds on the reference map, across all species
GDP; GTP; 1-Phosphatidyl-1D-myo-inositol 3-phosphate; 1-Phosphatidyl-D-myo-inositol 4,5-bisphosphate; Phosphatidylinositol-3,4,5-trisphosphate; 1-Phosphatidyl-1D-myo-inositol 3,5-bisphosphate

This pathway is Endocytosis - Paramormyrops kingsleyae.
KEGG pathway pki04144
Class: Cellular Processes > Transport and catabolism

Endocytosis is a mechanism for cells to remove ligands, nutrients, and plasma membrane (PM) proteins, and lipids from the cell surface, bringing them into the cell interior. Transmembrane proteins entering through clathrin-dependent endocytosis (CDE) have sequences in their cytoplasmic domains that bind to the APs (adaptor-related protein complexes) and enable their rapid removal from the PM. In addition to APs and clathrin, there are numerous accessory proteins including dynamin. Depending on the various proteins that enter the endosome membrane, these cargoes are sorted to distinct destinations. Some cargoes, such as nutrient receptors, are recycled back to the PM. Ubiquitylated membrane proteins, such as activated growth-factor receptors, are sorted into intraluminal vesicles and eventually end up in the lysosome lumen via multivesicular endosomes (MVEs). There are distinct mechanisms of clathrin-independent endocytosis (CIE) depending upon the cargo and the cell type.

Related pathways
- Cytokine-cytokine receptor interaction; Phosphatidylinositol signaling system; SNARE interactions in vesicular transport; Lysosome; TGF-beta signaling pathway
